Cell cycle organisation > mitosis and meiosis > chromatin condensation > condensin II complex
Hordeum vulgare, MapMan bin assignment (PLAZA 5.0)

Identifier: 13.3.1.3
Parent bin: Cell cycle organisation > mitosis and meiosis > chromatin condensation
Child terms with annotated genes: Cell cycle organisation > mitosis and meiosis > chromatin condensation > condensin II complex > component CAP-D2B (1); Cell cycle organisation > mitosis and meiosis > chromatin condensation > condensin II complex > component CAP-G2 (1); Cell cycle organisation > mitosis and meiosis > chromatin condensation > condensin II complex > component CAP-H2 (1)

Cell cycle organisation > mitosis and meiosis > chromatin condensation > condensin II complex > component CAP-D2B (1):
- Horvu_MOREX_5H01G674800

Cell cycle organisation > mitosis and meiosis > chromatin condensation > condensin II complex > component CAP-G2 (1):
Horvu_MOREX_4H01G088500

Cell cycle organisation > mitosis and meiosis > chromatin condensation > condensin II complex > component CAP-H2 (1):
Horvu_MOREX_2H01G309700
